Organism: Quercus lobata
Source: MapMan bin assignment (PLAZA 5.0)

Genes assigned to this bin (2):
- LOC115972389 (Ribosomal protein L23/L15e family protein)
- LOC115975095 (60S ribosomal protein L15-1)

MapMan bin: Protein biosynthesis > ribosome biogenesis > large ribosomal subunit (LSU) > LSU proteome > component RPL15
Identifier: 17.1.2.1.16
Parent bin: Protein biosynthesis > ribosome biogenesis > large ribosomal subunit (LSU) > LSU proteome
